Nucleotide Salvage Pathway in Pediococcus inopinatus DSM 20285
Subsystem of EMBL GEMs Pediococcus inopinatus DSM 20285, a genome-scale metabolic model of Pediococcus inopinatus DSM 20285. It holds 70 reactions and 35 genes.
The model file names no subsystems; reactions are grouped by the subsystem or pathway that their identifiers have in BiGG, VMH, KEGG or MetaCyc, so a group may be only a fragment of its pathway.

1. 2',3'-cyclic-nucleotide phosphodiesterase (UMP) (periplasm), EC 3.1.4.16
   2',3'-Cyclic UMP + H2O => 3'-UMP + H+  (periplasm)
   Genes: WP_057771822.1

2. 3'-nucleotidase (UMP) (periplasm), EC 3.1.3.6
   3'-UMP + H2O => Phosphate + Uridine  (periplasm)
   Genes: WP_057771822.1

3. 2',3'-cyclic-nucleotide phosphodiesterase (CMP) (periplasm), EC 3.1.4.16
   2',3'-Cyclic CMP + H2O => 3'-cmp + H+  (periplasm)
   Genes: WP_057771822.1

4. 3'-nucleotidase (CMP) (periplasm), EC 3.1.3.6
   3'-cmp + H2O => Cytidine + Phosphate  (periplasm)
   Genes: WP_057771822.1

5. Adenylate kinase, EC 2.7.4.3
   AMP + ATP <=> 2 ADP  (cytosol)
   Genes: WP_057771893.1

6. Adenylate cyclase, EC 4.6.1.1
   ATP => CAMP + Diphosphate  (cytosol)

7. 3',5'-cyclic-nucleotide phosphodiesterase, EC 3.1.4.53
   CAMP + H2O => AMP + H+  (cytosol)
   Genes: WP_057773110.1

8. Adenine phosphoribosyltransferase, EC 2.4.2.8
   Adenine + 5-Phospho-alpha-D-ribose 1-diphosphate => AMP + Diphosphate  (cytosol)
   Genes: WP_057773638.1 or WP_082623323.1

9. ATP amine hydrolysis (spontaneous), EC 3.5.4.18
   ATP + H+ + H2O => ITP + Ammonium  (cytosol)
   Genes: none (spontaneous)

10. Nucleoside-triphosphatase (ITP), EC 3.6.1.5
   H2O + ITP => H+ + IDP + Phosphate  (cytosol)
   Genes: WP_057772608.1

11. Nucleoside triphosphate pyrophosphorylase (itp), EC 3.6.1.8
   H2O + ITP => H+ + IMP + Diphosphate  (cytosol)
   Genes: WP_057772653.1

12. Cytosine deaminase, EC 3.5.4.1
   Cytosine + H+ + H2O => Ammonium + Uracil  (cytosol)
   Genes: WP_057772762.1 or WP_082623345.1

13. Deoxyuridine phosphorylase, EC 2.4.2.4
   Deoxyuridine + Phosphate <=> 2-Deoxy-D-ribose 1-phosphate + Uracil  (cytosol)

14. Purine-nucleoside phosphorylase (Deoxyguanosine), EC 2.4.2.4
   Deoxyguanosine + Phosphate <=> 2-Deoxy-D-ribose 1-phosphate + Guanine  (cytosol)

15. Purine-nucleoside phosphorylase (Deoxyinosine), EC 2.4.2.4
   Deoxyinosine + Phosphate <=> 2-Deoxy-D-ribose 1-phosphate + Hypoxanthine  (cytosol)

16. Hypoxanthine phosphoribosyltransferase (Hypoxanthine), EC 2.4.2.8
   Hypoxanthine + 5-Phospho-alpha-D-ribose 1-diphosphate => IMP + Diphosphate  (cytosol)
   Genes: WP_057774345.1

17. Guanine phosphoribosyltransferase, EC 2.4.2.8
   Guanine + 5-Phospho-alpha-D-ribose 1-diphosphate => GMP + Diphosphate  (cytosol)
   Genes: WP_057773638.1 or WP_057774345.1 or WP_082623323.1

18. Guanylate kinase (GMP:ATP), EC 2.7.4.8
   ATP + GMP <=> ADP + GDP  (cytosol)
   Genes: WP_057772592.1 or WP_057774134.1

19. 5'-nucleotidase (GMP), EC 3.1.3.5
   GMP + H2O => Guanosine + Phosphate  (cytosol)
   Genes: WP_057771822.1

20. Purine-nucleoside phosphorylase (Guanosine), EC 2.4.2.15
   Guanosine + Phosphate <=> Guanine + Alpha-D-Ribose 1-phosphate  (cytosol)

21. Uracil phosphoribosyltransferase, EC 2.4.2.9
   5-Phospho-alpha-D-ribose 1-diphosphate + Uracil => Diphosphate + UMP  (cytosol)
   Genes: WP_057772329.1 or WP_057772992.1

22. 5'-nucleotidase (UMP), EC 3.1.3.5
   H2O + UMP => Phosphate + Uridine  (cytosol)
   Genes: WP_056986587.1 or WP_057771822.1 or WP_057774380.1

23. Uridine kinase  ATPUridine, EC 2.7.1.48
   ATP + Uridine => ADP + H+ + UMP  (cytosol)
   Genes: WP_057772519.1

24. UMP kinase, EC 2.7.4.4
   ATP + UMP <=> ADP + UDP  (cytosol)
   Genes: WP_057772032.1 or WP_057772156.1

25. Uridine kinase (GTP:Uridine), EC 2.7.1.48
   GTP + Uridine => GDP + H+ + UMP  (cytosol)
   Genes: WP_057772519.1

26. Cytidylate kinase (CMP), EC 2.7.4.25
   ATP + CMP <=> ADP + CDP  (cytosol)
   Genes: WP_057772156.1

27. Ribonucleoside-diphosphate reductase (CDP), EC 1.17.4.1
   CDP + Reduced thioredoxin => DCDP + H2O + Oxidized thioredoxin  (cytosol)
   Genes: WP_057775274.1 or (WP_057772757.1 and WP_057772759.1)

28. Cytidylate kinase (dCMP), EC 2.7.4.25
   ATP + DCMP <=> ADP + DCDP  (cytosol)
   Genes: WP_057772156.1

29. Deoxyadenylate kinase, EC 2.7.4.3
   ATP + DAMP <=> ADP + DADP  (cytosol)
   Genes: WP_057771893.1 or WP_057772169.1

30. Deoxyguanylate kinase (dGMP:ATP), EC 2.7.4.8
   ATP + DGMP <=> ADP + DGDP  (cytosol)
   Genes: WP_057772592.1 or WP_057774134.1

31. Nucleoside-diphosphate kinase (ATP:dGDP), EC 2.7.4.6
   ATP + DGDP <=> ADP + DGTP  (cytosol)

32. GTP amine hydrolysis (spontaneous)
   GTP + H+ + H2O => Ammonium + XTP  (cytosol)
   Genes: none (spontaneous)

33. Nucleoside triphosphate pyrophosphorylase (xtp), EC 3.6.1.66
   H2O + XTP => H+ + Diphosphate + Xanthosine 5'-phosphate  (cytosol)
   Genes: WP_057772653.1 or WP_057774899.1

34. 5'-nucleotidase (XMP), EC 3.1.3.5
   H2O + Xanthosine 5'-phosphate => Phosphate + Xanthosine  (cytosol)
   Genes: WP_057771822.1

35. Xanthosine hydrolase, EC 3.2.2.1
   H2O + Xanthosine => D-Ribose + Xanthine  (cytosol)
   Genes: WP_057773756.1

36. Xanthine phosphoribosyltransferase, EC 2.4.2.8
   5-Phospho-alpha-D-ribose 1-diphosphate + Xanthine => Diphosphate + Xanthosine 5'-phosphate  (cytosol)
   Genes: WP_057771934.1

37. Nucleoside-diphosphate kinase (ATP:GDP), EC 2.7.4.6
   ATP + GDP <=> ADP + GTP  (cytosol)

38. Nucleoside-diphosphate kinase (ATP:UDP), EC 2.7.4.6
   ATP + UDP <=> ADP + UTP  (cytosol)

39. Ribonucleoside triphosphate reductase  UTP, EC 1.17.4.2
   Reduced thioredoxin + UTP => DUTP + H2O + Oxidized thioredoxin  (cytosol)
   Genes: WP_057773361.1

40. DUTP diphosphatase, EC 3.6.1.23
   DUTP + H2O => DUMP + H+ + Diphosphate  (cytosol)
   Genes: WP_057773854.1

41. 5'-nucleotidase (dUMP), EC 3.1.3.89
   DUMP + H2O => Deoxyuridine + Phosphate  (cytosol)
   Genes: WP_056986587.1 or WP_057771822.1 or WP_057774380.1

42. Deoxyuridine kinase (ATP:Deoxyuridine), EC 2.7.1.21
   ATP + Deoxyuridine => ADP + DUMP + H+  (cytosol)
   Genes: WP_057772319.1

43. Thymidylate synthase, EC 2.1.1.45
   DUMP + 5,10-Methylenetetrahydrofolate => 7,8-Dihydrofolate + DTMP  (cytosol)
   Genes: WP_057772170.1

44. DTMP kinase, EC 2.7.4.9
   ATP + DTMP <=> ADP + DTDP  (cytosol)
   Genes: WP_057772884.1

45. Nucleoside-diphosphate kinase (ATP:dTDP), EC 2.7.4.6
   ATP + DTDP <=> ADP + DTTP  (cytosol)

46. 5'-nucleotidase (dTMP), EC 3.1.3.89
   DTMP + H2O => Phosphate + Thymidine  (cytosol)
   Genes: WP_056986587.1 or WP_057771822.1 or WP_057774380.1

47. Thymidine kinase (ATP:thymidine), EC 2.7.1.21
   ATP + Thymidine => ADP + DTMP + H+  (cytosol)
   Genes: WP_057772319.1

48. Uridylate kinase (dUMP), EC 2.7.4.9
   ATP + DUMP <=> ADP + DUDP  (cytosol)
   Genes: WP_057772032.1 or WP_057772156.1 or WP_057772884.1

49. Nucleoside-diphosphate kinase (ATP:dUDP), EC 2.7.4.6
   ATP + DUDP <=> ADP + DUTP  (cytosol)

50. Nicotinate-nucleotide adenylyltransferase, EC 2.7.7.18
   ATP + H+ + Nicotinate D-ribonucleotide <=> Deamino-NAD+ + Diphosphate  (cytosol)
   Genes: WP_082623228.1

51. 5'-nucleotidase (dCMP), EC 3.1.3.89
   DCMP + H2O => Deoxycytidine + Phosphate  (cytosol)
   Genes: WP_057771822.1

52. 5'-nucleotidase (CMP), EC 3.1.3.91
   CMP + H2O => Cytidine + Phosphate  (cytosol)
   Genes: WP_057771822.1

53. ATP:cytidine 5'-phosphotransferase, EC 2.7.1.48
   ATP + Cytidine => ADP + CMP + H+  (cytosol)
   Genes: WP_057772519.1

54. Cytidine kinase (GTP), EC 2.7.1.48
   Cytidine + GTP => CMP + GDP + H+  (cytosol)
   Genes: WP_057772519.1

55. 5'-nucleotidase (dAMP), EC 3.1.3.89
   DAMP + H2O => Deoxyadenosine + Phosphate  (cytosol)
   Genes: WP_057771822.1

56. Deoxyadenosine deaminase, EC 3.5.4.4
   Deoxyadenosine + H+ + H2O => Deoxyinosine + Ammonium  (cytosol)
   Genes: WP_057772634.1

57. 5'-nucleotidase (AMP), EC 3.1.3.5
   AMP + H2O => Adenosine + Phosphate  (cytosol)
   Genes: WP_057771822.1

58. Adenosine deaminase, EC 3.5.4.4
   Adenosine + H+ + H2O => Inosine + Ammonium  (cytosol)
   Genes: WP_057772634.1

59. Inosine hydrolase, EC 3.2.2.8
   H2O + Inosine => Hypoxanthine + D-Ribose  (cytosol)
   Genes: WP_057773756.1 or WP_057775422.1

60. Adenosine kinase, EC 2.7.1.74
   Adenosine + ATP => ADP + AMP + H+  (cytosol)
   Genes: WP_057771839.1

61. 5'-nucleotidase (dGMP), EC 3.1.3.89
   DGMP + H2O => Deoxyguanosine + Phosphate  (cytosol)
   Genes: WP_057771822.1

62. Nucleoside-triphosphatase (GTP), EC 3.6.5.6
   GTP + H2O => GDP + H+ + Phosphate  (cytosol)
   Genes: WP_057772608.1

63. Nucleoside-triphosphatase (CTP), EC 3.6.1.5
   CTP + H2O => CDP + H+ + Phosphate  (cytosol)
   Genes: WP_057772608.1

64. Pyruvate kinase(2), EC 2.7.1.40
   H+ + Phosphoenolpyruvate + UDP => Pyruvate + UTP  (cytosol)

65. Ribonucleoside-diphosphate reductase (ADP), EC 1.17.4.1
   ADP + Reduced thioredoxin => DADP + H2O + Oxidized thioredoxin  (cytosol)
   Genes: WP_057775274.1

66. Ribonucleoside-diphosphate reductase (GDP), EC 1.17.4.1
   GDP + Reduced thioredoxin => DGDP + H2O + Oxidized thioredoxin  (cytosol)
   Genes: WP_057775274.1 or (WP_057772757.1 and WP_057772759.1)

67. Ribonucleoside-diphosphate reductase (UDP), EC 1.17.4.1
   Reduced thioredoxin + UDP => DUDP + H2O + Oxidized thioredoxin  (cytosol)
   Genes: WP_057775274.1

68. Ribonucleoside triphosphate reductase  ATP, EC 1.17.4.2
   ATP + Reduced thioredoxin => DATP + H2O + Oxidized thioredoxin  (cytosol)
   Genes: WP_057773361.1

69. Ribonucleoside triphosphate reductase  GTP, EC 1.17.4.2
   GTP + Reduced thioredoxin => DGTP + H2O + Oxidized thioredoxin  (cytosol)
   Genes: WP_057773361.1

70. Ribonucleoside triphosphate reductase  CTP, EC 1.17.4.2
   CTP + Reduced thioredoxin => DCTP + H2O + Oxidized thioredoxin  (cytosol)
   Genes: WP_057773361.1